# Cedecea sp. FDAARGOS_727

Carbohydrate-active enzymes of this genome, by CAZy family (locus or protein name [GenBank protein]).
Taxonomy ID: 2545798
Lineage: cellular organisms; Bacteria; Pseudomonadati; Pseudomonadota; Gammaproteobacteria; Enterobacterales; Enterobacteriaceae; Cedecea; unclassified Cedecea
Glycoside Hydrolases (GH) in 58 proteins; GlycosylTransferases (GT) in 43 proteins; Polysaccharide Lyases (PL) in 2 proteins; Carbohydrate Esterases (CE) in 5 proteins; Auxiliary Activitys (AA) in 1 proteins; Carbohydrate-Binding Modules (CBM) in 8 proteins

GH1
  FOC35_09845 [QIX95964.1]
  FOC35_06040 [QIX95278.1]
  FOC35_12380 [QIX96434.1]
  FOC35_21690 [QIX98141.1]
  FOC35_16165 [QIX97125.1]
  FOC35_07080 [QIX95470.1]
  FOC35_16060 [QIX97109.1]
GH2
  FOC35_20245 [QIX97872.1]
GH3
  FOC35_02170 (BglX) [QIX94571.1]
  FOC35_00460 (NagZ) [QIX94254.1]
  FOC35_21840 [QIX98165.1]
GH4
  FOC35_13890 [QIX96703.1]
  FOC35_21235 [QIX98058.1]
  FOC35_00885 [QIX94332.1]
  FOC35_09545 [QIX95914.1]
GH5
  FOC35_20745 [QIX97966.1]
GH8
  FOC35_01210 [QIX94391.1]
  FOC35_09360 (BcsZ) [QIX95879.1]
  FOC35_09215 [QIX95850.1]
GH13
  FOC35_09080 [QIX95825.1]
  FOC35_11350 (TreC) [QIX96247.1]
  FOC35_17255 (AmyA) [QIX97323.1]
GH18
  FOC35_22180 [QIX98229.1]
GH20
  FOC35_11370 [QIX96251.1]
GH23
  FOC35_12005 (MltC) [QIX98418.1]
  FOC35_13705 (MltF) [QIX96668.1]
  FOC35_02110 [QIX94562.1]
  FOC35_17985 [QIX97459.1]
  FOC35_13215 [QIX96582.1]
  FOC35_03475 [QIX94800.1]
  FOC35_18330 (EmtA) [QIX97523.1]
  FOC35_05680 (SltY) [QIX95211.1]
GH23+CBM50+CBM50
  FOC35_04695 (MltD) [QIX95028.1]
GH24
  FOC35_17895 [QIX97442.1]
  FOC35_13675 [QIX96663.1]
  FOC35_00145 [QIX94196.1]
GH31
  FOC35_15980 [QIX97094.1]
GH32
  FOC35_20115 [QIX97848.1]
  FOC35_14230 [QIX96769.1]
GH36
  FOC35_06715 [QIX95404.1]
GH37
  FOC35_18350 (TreA) [QIX97527.1]
GH38
  FOC35_17095 [QIX97293.1]
GH46
  FOC35_20485 [QIX97916.1]
GH73
  FOC35_00595 (FlgJ) [QIX94281.1]
  FOC35_09090 [QIX95827.1]
GH77
  FOC35_10180 (MalQ) [QIX96029.1]
GH102
  FOC35_12715 (MltA) [QIX96491.1]
GH103
  FOC35_18270 [QIX97512.1]
  FOC35_12970 (MltB) [QIX96540.1]
GH186
  FOC35_00765 (MdoG) [QIX98318.1]
  FOC35_21285 [QIX98068.1]
GHnc
  FOC35_09550 (fragment) [QIX98394.1]
  FOC35_02115 (fragment) [QIX94563.1]
  FOC35_00505 (YceG) [QIX94263.1]
GT2
  FOC35_16325 (WcaA) [QIX97157.1]
  FOC35_00760 (MdoH) [QIX94312.1]
  FOC35_16345 (WcaE) [QIX97161.1]
  FOC35_16435 [QIX97178.1]
  FOC35_16485 [QIX97188.1]
  FOC35_21185 (ArnC) [QIX98048.1]
  FOC35_21035 (PgaC) [QIX98020.1]
  FOC35_09235 (BcsA) [QIX95854.1]
  FOC35_09350 (BcsA) [QIX95877.1]
GT2+GT25
  FOC35_03165 [QIX94748.1]
GT4
  FOC35_16370 (WcaI) [QIX97166.1]
  FOC35_16400 (WcaL) [QIX97171.1]
  FOC35_08535 [QIX95726.1]
  FOC35_16335 (WcaC) [QIX97159.1]
  FOC35_16490 [QIX97189.1]
  FOC35_08515 [QIX95722.1]
GT5
  FOC35_10140 (GlgA) [QIX96021.1]
GT8
  FOC35_08520 [QIX95723.1]
  FOC35_08525 (WaaO) [QIX95724.1]
GT9
  FOC35_08540 (RfaQ) [QIX95727.1]
  FOC35_08500 (RfaF) [QIX95719.1]
  FOC35_08505 (RfaC) [QIX95720.1]
GT19
  FOC35_04850 (LpxB) [QIX95053.1]
GT20
  FOC35_02165 [QIX98333.1]
GT26
  FOC35_08050 (RffM) [QIX95637.1]
GT28
  FOC35_05275 (MurG) [QIX95135.1]
GT30
  FOC35_08545 (WaaA) [QIX95728.1]
GT35
  FOC35_10145 (GlgP) [QIX96022.1]
  FOC35_10175 (MalP) [QIX96028.1]
GT41
  FOC35_17285 [QIX97329.1]
GT51
  FOC35_13905 (PbpC) [QIX96706.1]
  FOC35_05030 (MrcB) [QIX95086.1]
  FOC35_11040 (MtgA) [QIX96189.1]
  FOC35_10280 (MrcA) [QIX96048.1]
GT56
  FOC35_08060 [QIX95639.1]
GT83
  FOC35_21170 (ArnT) [QIX98045.1]
GT119
  FOC35_02875 (MrdB) [QIX94693.1]
  FOC35_05280 (FtsW) [QIX95136.1]
GT120
  FOC35_08055 (WzyE) [QIX95638.1]
GT121
  FOC35_08510 (RfaL) [QIX95721.1]
GTnc
  FOC35_16480 [QIX97187.1]
  FOC35_03150 [QIX94745.1]
PL7
  FOC35_20400 [QIX97901.1]
PL38
  FOC35_13110 [QIX96563.1]
CE4
  FOC35_04645 (PuuE) [QIX98358.1]
CE4+GH153
  FOC35_21040 (PgaB) [QIX98021.1]
CE8
  FOC35_02360 [QIX94607.1]
CE9
  FOC35_02720 (NagA) [QIX94670.1]
CE11
  FOC35_05245 (LpxC) [QIX95129.1]
AA10
  FOC35_08940 [QIX95801.1]
CBM34+GH13
  FOC35_04040 (MalZ) [QIX94908.1]
CBM48+GH13
  FOC35_10130 (GlgX) [QIX96019.1]
  FOC35_10125 (GlgB) [QIX96018.1]
CBM50
  FOC35_17675 (MepM) [QIX97401.1]
  FOC35_12445 [QIX98424.1]
  FOC35_20385 (LysM) [QIX97898.1]
  FOC35_12935 (NlpD) [QIX96533.1]